IMP biosynthesis via de novo pathway in Neptunicella marina

Class: Purine metabolism. Proteins placed by automatic annotation (unreviewed entries).

Sub-pathway: IMP from 5-formamido-1-(5-phospho-D-ribosyl)imidazole-4-carboxamide
Step 1 of 1: IMP cyclohydrolase (EC 3.5.4.10); phosphoribosylaminoimidazolecarboxamide formyltransferase (EC 2.1.2.3). Genes: purH (H8B19_08180, A0A8J6IU60)
  IMP + H2O = 5-formamido-1-(5-phospho-D-ribosyl)imidazole-4-carboxamide [RHEA:18445]
  (6R)-10-formyltetrahydrofolate + 5-amino-1-(5-phospho-beta-D-ribosyl)imidazole-4-carboxamide = 5-formamido-1-(5-phospho-D-ribosyl)imidazole-4-carboxamide + (6S)-5,6,7,8-tetrahydrofolate [RHEA:22192]

Sub-pathway: N(1)-(5-phospho-D-ribosyl)glycinamide from 5-phospho-alpha-D-ribose 1-diphosphate
Step 1 of 2: amidophosphoribosyltransferase (EC 2.4.2.14). Genes: purF (H8B19_12750, A0A8J6IWH1)
  5-phospho-beta-D-ribosylamine + L-glutamate + diphosphate = 5-phospho-alpha-D-ribose 1-diphosphate + L-glutamine + H2O [RHEA:14905]
Step 2 of 2: phosphoribosylamine--glycine ligase (EC 6.3.4.13). Genes: purD (H8B19_08185, A0A8J6IUR5)
  5-phospho-beta-D-ribosylamine + glycine + ATP = N(1)-(5-phospho-beta-D-ribosyl)glycinamide + ADP + phosphate + H(+) [RHEA:17453]

Sub-pathway: N(2)-formyl-N(1)-(5-phospho-D-ribosyl)glycinamide from N(1)-(5-phospho-D-ribosyl)glycinamide (10-formyl THF route)
Step 1 of 1: phosphoribosylglycinamide formyltransferase 1 (EC 2.1.2.2). Genes: purN (H8B19_15810, A0A8J6IY79)
  N(1)-(5-phospho-beta-D-ribosyl)glycinamide + (6R)-10-formyltetrahydrofolate = N(2)-formyl-N(1)-(5-phospho-beta-D-ribosyl)glycinamide + (6S)-5,6,7,8-tetrahydrofolate + H(+) [RHEA:15053]

Sub-pathway: 5-amino-1-(5-phospho-D-ribosyl)imidazole from N(2)-formyl-N(1)-(5-phospho-D-ribosyl)glycinamide
Step 1 of 2: phosphoribosylformylglycinamidine synthase (EC 6.3.5.3). Genes: purL (H8B19_15400, A0A8J6IV46)
  N(2)-formyl-N(1)-(5-phospho-beta-D-ribosyl)glycinamide + L-glutamine + ATP + H2O = 2-formamido-N(1)-(5-O-phospho-beta-D-ribosyl)acetamidine + L-glutamate + ADP + phosphate + H(+) [RHEA:17129]
Step 2 of 2: phosphoribosylformylglycinamidine cyclo-ligase (EC 6.3.3.1). Genes: purM (H8B19_15815, A0A8J6IWI0)
  2-formamido-N(1)-(5-O-phospho-beta-D-ribosyl)acetamidine + ATP = 5-amino-1-(5-phospho-beta-D-ribosyl)imidazole + ADP + phosphate + H(+) [RHEA:23032]

Sub-pathway: 5-amino-1-(5-phospho-D-ribosyl)imidazole-4-carboxylate from 5-amino-1-(5-phospho-D-ribosyl)imidazole (N5-CAIR route)
Step 1 of 2: 5-(carboxyamino)imidazole ribonucleotide synthase (EC 6.3.4.18). Genes: purK (H8B19_12035, A0A8J6IUU4)
  5-amino-1-(5-phospho-beta-D-ribosyl)imidazole + hydrogencarbonate + ATP = 5-carboxyamino-1-(5-phospho-D-ribosyl)imidazole + ADP + phosphate + 2 H(+) [RHEA:19317]
Step 2 of 2: 5-(carboxyamino)imidazole ribonucleotide mutase (EC 5.4.99.18). Genes: purE (H8B19_12030, A0A8J6IW53)
  5-carboxyamino-1-(5-phospho-D-ribosyl)imidazole + H(+) = 5-amino-1-(5-phospho-D-ribosyl)imidazole-4-carboxylate [RHEA:13193]

Sub-pathway: 5-amino-1-(5-phospho-D-ribosyl)imidazole-4-carboxamide from 5-amino-1-(5-phospho-D-ribosyl)imidazole-4-carboxylate
Step 1 of 2: phosphoribosylaminoimidazolesuccinocarboxamide synthase (EC 6.3.2.6). Genes: purC (H8B19_16495, A0A8J6IWS7)
  5-amino-1-(5-phospho-D-ribosyl)imidazole-4-carboxylate + L-aspartate + ATP = (2S)-2-[5-amino-1-(5-phospho-beta-D-ribosyl)imidazole-4-carboxamido]succinate + ADP + phosphate + 2 H(+) [RHEA:22628]
Step 2 of 2: adenylosuccinate lyase (EC 4.3.2.2). Genes: purB (H8B19_00235, A0A8J6IRJ5)
  (2S)-2-[5-amino-1-(5-phospho-beta-D-ribosyl)imidazole-4-carboxamido]succinate = 5-amino-1-(5-phospho-beta-D-ribosyl)imidazole-4-carboxamide + fumarate [RHEA:23920]
  N(6)-(1,2-dicarboxyethyl)-AMP = fumarate + AMP [RHEA:16853]

Sub-pathway: formate from 10-formyl-5,6,7,8-tetrahydrofolate
Step 1 of 1: formyltetrahydrofolate deformylase (EC 3.5.1.10). Genes: purU (H8B19_04625, A0A8J6ISY5)
  (6R)-10-formyltetrahydrofolate + H2O = (6S)-5,6,7,8-tetrahydrofolate + formate + H(+) [RHEA:19833]
